Cobalamine/B12 biosynthesis in Pseudalkalibacillus hwajinpoensis KcN21-2

Genome GCF_020524205.2 (Bacilli); 7 of 24 orthologous groups present.

- CysG, Uroporphyrinogen-III C-methyltransferase (COG0007; EC 2.1.1.107): LC071_RS04095 (WP_226614314.1, 261 aa)
  uroporphyrinogen III + 2 S-adenosyl-L-methionine = precorrin-2 + 2 S-adenosyl-L-homocysteine + H(+)
- PduO, Cob(II)alamin adenosyltransferase (COG2096; EC 2.5.1.17): LC071_RS14520 (WP_226616555.1, 184 aa)
  (1) 2 cob(II)alamin + reduced [electron-transfer flavoprotein] + 2 ATP = 2 adenosylcob(III)alamin + 2 triphosphate + oxidized [electron-transfer flavoprotein] + 3 H(+). (2) 2 cob(II)yrinate a,c diamide + reduced [electron-transfer flavoprotein] + 2 ATP = 2 adenosylcob(III)yrinate a,c-diamide + 2 triphosphate + oxidized [electron-transfer flavoprotein] + 3 H(+)
- CbiB, Cobalamin biosynthesis protein CobD/CbiB (COG1270; EC 6.3.1.10): LC071_RS10010 (WP_226615667.1, 320 aa)
  (1) (R)-1-aminopropan-2-yl phosphate + adenosylcob(III)yrate + ATP = adenosylcob(III)inamide phosphate + ADP + phosphate + H(+). (2) (R)-1-aminopropan-2-ol + adenosylcob(III)yrate + ATP = adenosylcob(III)inamide + ADP + phosphate + H(+)
- CobU, Adenosyl cobinamide kinase/adenosyl cobinamide phosphate guanylyltransferase (COG2087; EC 2.7.7.62;EC 2.7.1.156): LC071_RS09980 (WP_226615661.1, 144 aa), LC071_RS10000 (WP_226615665.1, 187 aa)
  adenosylcob(III)inamide phosphate + GTP + H(+) = adenosylcob(III)inamide-GDP + diphosphate; (1) adenosylcob(III)inamide + GTP = adenosylcob(III)inamide phosphate + GDP + H(+). (2) adenosylcob(III)inamide + ATP = adenosylcob(III)inamide phosphate + ADP + H(+)
- CobS, Cobalamin synthase CobS (adenosylcobinamide-GDP ribazoletransferase) (COG0368; EC 2.7.8.26): LC071_RS09990 (WP_226615663.1, 263 aa)
  (1) alpha-ribazole + adenosylcob(III)inamide-GDP = adenosylcob(III)alamin + GMP + H(+). (2) alpha-ribazole 5'-phosphate + adenosylcob(III)inamide-GDP = adenosylcob(III)alamin 5'-phosphate + GMP + H(+)
- SirB, Sirohydrochlorin ferrochelatase (COG2138; EC 4.99.1.3): LC071_RS04090 (WP_226614313.1, 248 aa)
  (1) Co-sirohydrochlorin + 2 H(+) = sirohydrochlorin + Co(2+). (2) Co-precorrin-2 + 3 H(+) = precorrin-2 + Co(2+)
- CbiZ, Adenosylcobinamide hydrolase (COG1865; EC 3.5.1.90): LC071_RS10015 (WP_226615668.1, 489 aa)
  adenosylcob(III)inamide + H2O = (R)-1-aminopropan-2-ol + adenosylcob(III)yrate
Not found in this genome: CobF (COG2243), CobJ (COG1010), CobM (COG2875), CobK (COG2099), CobL (COG2241), CobL (COG2242), CobH (COG2082), CobB (COG1797), CobN (COG1429), CobT2 (COG4547), BtuR (COG2109), CobQ (COG1492), CobY (COG2266), CbiK (COG4822), CbiG (COG2073), CbiD (COG1903), CobT (COG2038)
